Glycerol degradation via glycerol kinase pathway in Liquorilactobacillus vini DSM 20605

Class: Polyol metabolism. Proteins placed by automatic annotation (unreviewed entries).

Sub-pathway: sn-glycerol 3-phosphate from glycerol
Step 1 of 1: glycerol kinase (EC 2.7.1.30). Genes: glpK (FD21_GL001822, A0A0R2C5W7)
  glycerol + ATP = sn-glycerol 3-phosphate + ADP + H(+) [RHEA:21644]
